Siroheme biosynthesis in Salinicola socius

Class: Porphyrin-containing compound metabolism. Proteins placed by automatic annotation (unreviewed entries).

Other members. Genes: BTW07_11400 (A0A1Q8SRL5), BTW07_07840 (A0A1Q8STT8)
